KBase model GCF_000754265.1: Amino sugar and nucleotide sugar metabolism
Organism: Candidatus Palibaumannia cicadellinicola
8 reactions and 6 genes.
The model file names no subsystems; reactions are grouped by the subsystem or pathway that their identifiers have in BiGG, VMH, KEGG or MetaCyc, so a group may be only a fragment of its pathway.

1. UDP-N-acetylmuramate:NADP+ oxidoreductase (rxn02285_c0), EC 1.1.1.158, 1.3.1.98
   NADP + UDP-MurNAc ⇌ NADPH + H+ + UDP-N-acetylglucosamine enolpyruvate  (cytosol)
   Genes: IM45_RS02780
   KEGG R03192

2. Phosphoenolpyruvate:UDP-N-acetyl-D-glucosamine 1-carboxyvinyl-transferase (rxn00461_c0), EC 2.5.1.7
   UDP-N-acetylglucosamine + Phosphoenolpyruvate ⇌ Phosphate + UDP-N-acetylglucosamine enolpyruvate  (cytosol)
   Genes: IM45_RS00175
   KEGG R00660

3. Acetyl-CoA:D-glucosamine-1-phosphate N-acetyltransferase (rxn03638_c0), EC 2.3.1.157
   Acetyl-CoA + D-Glucosamine1-phosphate → CoA + H+ + N-Acetyl-D-glucosamine1-phosphate  (cytosol)
   Genes: IM45_RS00775
   KEGG R05332

4. UTP:N-acetyl-alpha-D-glucosamine-1-phosphate uridylyltransferase (rxn00293_c0), EC 2.7.7.23
   UTP + N-Acetyl-D-glucosamine1-phosphate ⇌ PPi + UDP-N-acetylglucosamine  (cytosol)
   Genes: IM45_RS00775
   KEGG R00416

5. UDP-N-acetyl-D-glucosamine 2-epimerase (rxn00292_c0), EC 3.2.1.183, 5.1.3.14
   H2O + UDP-N-acetylglucosamine → UDP + N-Acetyl-D-mannosamine  (cytosol)
   Genes: IM45_RS01085
   KEGG R00414

6. UDP-N-acetyl-D-glucosamine 2-epimerase (rxn00297_c0), EC 5.1.3.14
   UDP-N-acetylglucosamine ⇌ UDP-N-acetyl-D-mannosamine  (cytosol)
   Genes: IM45_RS01085
   KEGG R00420

7. UDP-N-acetyl-D-mannosamine:NAD+ 1-oxidoreductase (rxn02377_c0), EC 1.1.1.-, 1.1.1.336
   H2O + 2 NAD + UDP-N-acetyl-D-mannosamine ⇌ 2 NADH + 3 H+ + UDP-N-acetyl-D-mannosaminouronate  (cytosol)
   Genes: IM45_RS01080
   KEGG R03317

8. D-Glucosamine 1-phosphate 1,6-phosphomutase (rxn01485_c0), EC 5.4.2.10
   D-Glucosamine1-phosphate ⇌ D-Glucosamine phosphate  (cytosol)
   Genes: IM45_RS03505
   KEGG R02060

Genes: IM45_RS01085, IM45_RS01080, IM45_RS02780, IM45_RS00175, IM45_RS00775, IM45_RS03505